One subsystem of Path2Models BMID000000141409, a genome-scale metabolic model of Moniliophthora perniciosa (strain FA553 / isolate CP02): 14 reactions and 12 genes.
The model assigns no subsystems; reactions are grouped by the KEGG pathway of their KEGG reaction, so a group may be only a fragment of its pathway. Arrows are two-way because the pipeline did not curate directions.

- H(+) + CoA + (3S)-3-hydroxy-3-methylglutaryl-CoA(5-) ⇌ acetoacetyl-CoA(4-) + H2O + acetyl-CoA(4-) in the intracellular. acetyl-CoA:acetoacetyl-CoA C-acetyltransferase (thioester-hydrolysing, carboxymethyl-forming) (EC 2.3.3.10, 4.1.3.5), encoded by MPER_08619. KEGG R01978.
- CoA + acetoacetyl-CoA(4-) ⇌ 2 acetyl-CoA(4-) in the intracellular. Acetyl-CoA:acetyl-CoA C-acetyltransferase (EC 2.3.1.16, 2.3.1.9), encoded by MPER_00701. KEGG R00238.
- 2 H(+) + (3S)-3-hydroxy-3-methylglutaryl-CoA(5-) + 2 NADPH ⇌ CoA + (R)-mevalonate + 2 NADP(+) in the intracellular. (R)-Mevalonate:NADP+ oxidoreductase (CoA acylating) (EC 1.1.1.34), encoded by MPER_15512. KEGG R02082.
- 2 H(+) + 2 NADH(2-) + (3S)-3-hydroxy-3-methylglutaryl-CoA(5-) ⇌ CoA + (R)-mevalonate + 2 NAD(+) in the intracellular. (R)-Mevalonate:NAD+ oxidoreductase (CoA-acetylating) (EC 1.1.1.88), encoded by MPER_15512. KEGG R02081.
- Dimethylallyl diphosphate ⇌ Isopentenyl diphosphate in the intracellular. Isopentenyl-diphosphate delta3-delta2-isomerase (EC 5.3.3.2), encoded by MPER_02905. KEGG R01123.
- H(+) + CO(2) + ADP + Isopentenyl diphosphate + phosphate ⇌ ATP + (R)-Mevalonate-5-diphosphate in the intracellular. ATP:(R)-5-diphosphomevalonate carboxy-lyase (adding ATP; isopentenyl-diphosphate-forming) (EC 4.1.1.33), encoded by MPER_05313. KEGG R01121.
- Dimethylallyl diphosphate + Isopentenyl diphosphate ⇌ Geranyl diphosphate + diphosphate(3-) in the intracellular. GPPSYN-RXN (EC 2.5.1.1, 2.5.1.10, 2.5.1.29), encoded by MPER_09404 or MPER_10587. KEGG R01658.
- Geranyl diphosphate + Isopentenyl diphosphate ⇌ diphosphate(3-) + Farnesyl diphosphate in the intracellular. Geranyl-diphosphate:isopentenyl-diphosphate geranyltrans-transferase (EC 2.5.1.1, 2.5.1.10, 2.5.1.29), encoded by MPER_09404 or MPER_10587. KEGG R02003.
- Farnesyl diphosphate + Isopentenyl diphosphate ⇌ diphosphate(3-) + Geranylgeranyl diphosphate in the intracellular. trans,trans-Farnesyl-diphosphate:isopentenyl-diphosphate farnesyltranstransferase (EC 2.5.1.29), encoded by MPER_09404. KEGG R02061.
- Geranylgeranyl diphosphate + 2 Isopentenyl diphosphate ⇌ all-trans-Hexaprenyl diphosphate + 2 diphosphate(3-) in the intracellular. geranylgeranyl-diphosphate:isopentenyl-diphosphate transferase (adding 2 isopentenyl units) (EC 2.5.1.82), encoded by MPER_08383. KEGG R09246.
- Farnesyl diphosphate + 3 Isopentenyl diphosphate ⇌ all-trans-Hexaprenyl diphosphate + 3 diphosphate(3-) in the intracellular. (2E,6E)-farnesyl-diphosphate:isopentenyl-diphosphate farnesyltranstransferase (adding 3 isopentenyl units) (EC 2.5.1.83), encoded by MPER_08383. KEGG R09245.
- Farnesyl diphosphate + Isopentenyl diphosphate ⇌ diphosphate(3-) + Dehydrodolichol diphosphate in the intracellular. (2E,6E)-farnesyl-diphosphate:isopentenyl-diphosphate cistransferase (adding 10-55 isopentenyl units) (EC 2.5.1.87), encoded by MPER_10182. KEGG R05556.
- Farnesyl diphosphate + Protein-cysteine ⇌ diphosphate(3-) + S-Farnesyl protein in the intracellular. farnesyl-diphosphate:protein-cysteine farnesyltransferase (EC 2.5.1.58), encoded by MPER_08954. KEGG R09844.
- H2O + S-Farnesyl protein ⇌ a peptide + Protein C-terminal S-farnesyl-L-cysteine in the intracellular. CAAX protease (EC 3.4.22.-, 3.4.24.84), encoded by MPER_08591 or MPER_15587. KEGG R09845.

Genes: MPER_00701, MPER_08619, MPER_15512, MPER_02905, MPER_05313, MPER_09404, MPER_10587, MPER_10182, MPER_08383, MPER_08954, MPER_08591, MPER_15587

Subsystem: Terpenoid backbone biosynthesis